Lysine degradation - Polaromonas naphthalenivorans
KEGG pathway pna00310
Organism: Polaromonas naphthalenivorans (Prokaryotes > Bacteria > Betaproteobacteria > Polaromonas)
Genes are placed on KEGG's reference pathway by orthology. The organism may not use every step.
Class: Metabolism > Amino acid metabolism

Reactions:
5-Aminopentanoate <=> 5-Oxopentanoate. 5-Aminopentanoate + 2-Oxoglutarate <=> 5-Oxopentanoate + L-Glutamate (R02274, EC 2.6.1.48). Catalysed by 4-aminobutyrate aminotransferase / (S)-3-amino-2-methylpropionate transaminase / 5-aminovalerate transaminase: Pnap_2630.
5-Oxopentanoate <=> Glutarate. 5-Oxopentanoate + NAD+ + H2O <=> Glutarate + NADH + H+ (R02401, EC 1.2.1.20). Catalysed by succinate-semialdehyde dehydrogenase / glutarate-semialdehyde dehydrogenase: Pnap_0160, Pnap_2636.
Glutarate => Glutaryl-CoA. Glutarate + Succinyl-CoA <=> Glutaryl-CoA + Succinate (R13035, EC 2.8.3.-). Catalysed by glutaryl-CoA transferase: Pnap_0223.
Glutaryl-CoA => Crotonoyl-CoA. Glutaryl-CoA + Electron-transferring flavoprotein <=> Crotonoyl-CoA + Reduced electron-transferring flavoprotein + CO2 (R02488, EC 1.3.8.6). Catalysed by glutaryl-CoA dehydrogenase: Pnap_1133, Pnap_2130.
Crotonoyl-CoA => (S)-3-Hydroxybutanoyl-CoA. (S)-3-Hydroxybutanoyl-CoA <=> Crotonoyl-CoA + H2O (R03026, EC 4.2.1.17). Catalysed by enoyl-CoA hydratase: Pnap_3369.
Acetoacetyl-CoA => Acetyl-CoA. 2 Acetyl-CoA <=> CoA + Acetoacetyl-CoA (R00238, EC 2.3.1.9). Catalysed by acetyl-CoA C-acetyltransferase: Pnap_0060, Pnap_0458, Pnap_0797, Pnap_1159, Pnap_2804.
[Dihydrolipoyllysine-residue succinyltransferase] S-glutaryldihydrolipoyllysine => Glutaryl-CoA. Glutaryl-CoA + Enzyme N6-(dihydrolipoyl)lysine <=> CoA + [Dihydrolipoyllysine-residue succinyltransferase] S-glutaryldihydrolipoyllysine (R02571, EC 2.3.1.61). Catalysed by 2-oxoglutarate dehydrogenase E2 component (dihydrolipoamide succinyltransferase): Pnap_1857.
Enzyme N6-(dihydrolipoyl)lysine => Enzyme N6-(lipoyl)lysine. Enzyme N6-(dihydrolipoyl)lysine + NAD+ <=> Enzyme N6-(lipoyl)lysine + NADH + H+ (R07618, EC 1.8.1.4). Catalysed by dihydrolipoyl dehydrogenase: Pnap_1784, Pnap_1858.
D-Lysine <=> 6-Amino-2-oxohexanoate. D-Lysine + 2-Oxo acid <=> 6-Amino-2-oxohexanoate + D-Amino acid (R02851, EC 2.6.1.21). Catalysed by D-alanine transaminase: Pnap_0246.
4-Trimethylammoniobutanal => 4-Trimethylammoniobutanoate. 4-Trimethylammoniobutanal + NAD+ + H2O <=> 4-Trimethylammoniobutanoate + NADH + H+ (R03283, EC 1.2.1.3). Catalysed by aldehyde dehydrogenase (NAD+): Pnap_1691.
